Arginine and proline metabolism - Nautilia profundicola
KEGG pathway nam00330
Organism: Nautilia profundicola (Prokaryotes > Bacteria > Campylobacterota > Nautilia)
Projected from a reference pathway through KEGG orthologs, so not all of it need apply to this organism.
Class: Metabolism > Amino acid metabolism

Proline biosynthesis, glutamate => proline (module M00015, complete in this genome):
1. L-Glutamate => L-Glutamyl 5-phosphate. ATP + L-Glutamate <=> ADP + L-Glutamyl 5-phosphate (R00239, EC 2.7.2.11). Catalysed by glutamate 5-kinase: proB (NAMH_1400).
2. L-Glutamyl 5-phosphate => L-Glutamate 5-semialdehyde. L-Glutamate 5-semialdehyde + Orthophosphate + NADP+ <=> L-Glutamyl 5-phosphate + NADPH + H+ (R03313, EC 1.2.1.41). Catalysed by glutamate-5-semialdehyde dehydrogenase: proA (NAMH_0807).
3. L-Glutamate 5-semialdehyde <=> (S)-1-Pyrroline-5-carboxylate. L-Glutamate 5-semialdehyde <=> (S)-1-Pyrroline-5-carboxylate + H2O (R03314). Non-enzymatic.
4. (S)-1-Pyrroline-5-carboxylate <=> L-Proline. L-Proline + NADP+ <=> (S)-1-Pyrroline-5-carboxylate + NADPH + H+ (R01251, EC 1.5.1.2). Catalysed by pyrroline-5-carboxylate reductase: proC (NAMH_0834).

Polyamine biosynthesis, arginine => agmatine => putrescine => spermidine (module M00133, partly present):
1. L-Arginine => Agmatine. L-Arginine <=> Agmatine + CO2 (R00566, EC 4.1.1.19). Catalysed by arginine decarboxylase: speA (NAMH_0363).
2. Agmatine => Putrescine. Reaction R01157. No gene is listed for this step.
3. New starting compound: S-Adenosyl-L-methionine => S-Adenosylmethioninamine. Reaction R00178. No gene is listed for this step.
4. S-Adenosylmethioninamine + Putrescine => Spermidine. S-Adenosylmethioninamine + Putrescine <=> 5'-Methylthioadenosine + Spermidine (R01920, EC 2.5.1.16). Catalysed by spermidine synthase: NAMH_0034.

Further reactions:
* (S)-1-Pyrroline-5-carboxylate <=> L-Proline. L-Proline + NAD+ <=> (S)-1-Pyrroline-5-carboxylate + NADH + H+ (R01248, EC 1.5.1.2). Catalysed by pyrroline-5-carboxylate reductase: proC.
* Agmatine => N-Carbamoylputrescine. Agmatine + H2O <=> N-Carbamoylputrescine + Ammonia (R01416, EC 3.5.3.12). Catalysed by agmatine deiminase: NAMH_1753.
* N-Carbamoylputrescine => Putrescine. N-Carbamoylputrescine + H2O <=> Putrescine + CO2 + Ammonia (R01152, EC 3.5.1.53). Catalysed by N-carbamoylputrescine amidase: NAMH_0227.
* Carboxyspermidine => Spermidine. Carboxyspermidine <=> Spermidine + CO2 (R09081, EC 4.1.1.96). Catalysed by carboxynorspermidine decarboxylase: nspC (NAMH_0108).
* N1-[(S)-3-amino-3-carboxypropyl]agmatine => N1-(3-Aminopropyl)agmatine. N1-[(S)-3-amino-3-carboxypropyl]agmatine <=> N1-(3-Aminopropyl)agmatine + CO2 (R13284, EC 4.1.1.127). Catalysed by carboxyaminopropylagmatine decarboxylase: nspC.
* L-1-Pyrroline-3-hydroxy-5-carboxylate => Hydroxyproline. Hydroxyproline + NAD+ <=> L-1-Pyrroline-3-hydroxy-5-carboxylate + NADH + H+ (R03291, EC 1.5.1.2). Catalysed by pyrroline-5-carboxylate reductase: proC.
* L-1-Pyrroline-3-hydroxy-5-carboxylate => Hydroxyproline. Hydroxyproline + NADP+ <=> L-1-Pyrroline-3-hydroxy-5-carboxylate + NADPH + H+ (R03293, EC 1.5.1.2). Catalysed by pyrroline-5-carboxylate reductase: proC.
* L-erythro-4-Hydroxyglutamate => (4R)-4-Hydroxy-2-oxoglutarate. L-erythro-4-Hydroxyglutamate + 2-Oxoglutarate <=> (4R)-4-Hydroxy-2-oxoglutarate + L-Glutamate (R05052, EC 2.6.1.1). Catalysed by aspartate aminotransferase: NAMH_0822.
* Carboxynorspermidine => Norspermidine. Carboxynorspermidine <=> Norspermidine + CO2 (R09082, EC 4.1.1.96). Catalysed by carboxynorspermidine decarboxylase: nspC.

Modules complete in this genome:
* Proline biosynthesis, glutamate => proline (M00015)
